Synthesis of DNA

Organism: Phoenix dactylifera
Source: Plant Reactome R-PDA-9675868; GO: DNA replication (GO:0006260)

Inferred computationally, by protein orthology, from the curated rice pathway; names of forms and residue numbers follow that pathway's proteins.

Parent pathway: S phase
Contains the pathways:
- DNA replication Initiation (followed by: DNA strand Elongation)
- DNA strand Elongation (followed by: Maturation)
- Maturation

Genes (sub-pathways included) (29): PDK_30s1011411g006, PDK_30s1020111g002, PDK_30s1020111g003, PDK_30s1140451g004, PDK_30s1155171g002, PDK_30s1188861g001, PDK_30s1192131g003, PDK_30s1197341g001, PDK_30s655081g005, PDK_30s655081g006, PDK_30s65509247g006, PDK_30s679081g001, PDK_30s681181g002, PDK_30s685741g001, PDK_30s708641g001, PDK_30s732371g006, PDK_30s741851g001, PDK_30s802521g001, PDK_30s802521g002, PDK_30s808611g005, PDK_30s820271g009, PDK_30s837021g002, PDK_30s880181g002, PDK_30s880181g003, PDK_30s889891g004, PDK_30s894531g001, PDK_30s895701g005, PDK_30s908731g004, PDK_30s986701g002